Ubiquinone biosynthesis in Henningerozyma blattae CBS 6284

Class: Cofactor biosynthesis. Proteins placed by automatic annotation (unreviewed entries).

Member: 2-methoxy-6-polyprenyl-1,4-benzoquinol methylase (EC 2.1.1.201). Genes: TBLA0D03210 (TBLA_0D03210, I2H369)
  a 2-methoxy-6-(all-trans-polyprenyl)benzene-1,4-diol + S-adenosyl-L-methionine = a 5-methoxy-2-methyl-3-(all-trans-polyprenyl)benzene-1,4-diol + S-adenosyl-L-homocysteine + H(+) [RHEA:28286]
Member: 3-demethylubiquinol 3-O-methyltransferase (EC 2.1.1.64); polyprenyldihydroxybenzoate methyltransferase (EC 2.1.1.114). Genes: TBLA0B02330 (TBLA_0B02330, I2GY73)
  a 3-demethylubiquinol + S-adenosyl-L-methionine = a ubiquinol + S-adenosyl-L-homocysteine + H(+) [RHEA:44380]
  a 3-demethylubiquinone + S-adenosyl-L-methionine = a ubiquinone + S-adenosyl-L-homocysteine [RHEA:81215]
  a 3,4-dihydroxy-5-(all-trans-polyprenyl)benzoate + S-adenosyl-L-methionine = a 4-hydroxy-3-methoxy-5-(all-trans-polyprenyl)benzoate + S-adenosyl-L-homocysteine + H(+) [RHEA:44452]
Member: 4-hydroxybenzoate polyprenyltransferase (EC 2.5.1.39). Genes: TBLA0F00510 (TBLA_0F00510, I2H5E3)
  an all-trans-polyprenyl diphosphate + 4-hydroxybenzoate = a 4-hydroxy-3-(all-trans-polyprenyl)benzoate + diphosphate [RHEA:44504]
Member: 3-demethoxyubiquinol 3-hydroxylase (EC 1.14.99.60). Genes: TBLA0A02760 (TBLA_0A02760, I2GVC2)
  a 5-methoxy-2-methyl-3-(all-trans-polyprenyl)benzene-1,4-diol + AH2 + O2 = a 3-demethylubiquinol + A + H2O [RHEA:50908]
Member: 4-hydroxy-3-methoxy-5-polyprenylbenzoate decarboxylase (EC 4.1.1.130). Genes: TBLA0H00770 (TBLA_0H00770, I2H7L4)
  a 4-hydroxy-3-methoxy-5-(all-trans-polyprenyl)benzoate + H(+) = a 2-methoxy-6-(all-trans-polyprenyl)phenol + CO2 [RHEA:81179]
Member: 4-hydroxy-3-polyprenylbenzoate 5-hydroxylase (EC 1.14.15.45); 2-methoxy-6-polyprenylphenol 4-hydroxylase (EC 1.14.15.46). Genes: TBLA0A05650 (TBLA_0A05650, I2GW56)
  a 4-hydroxy-3-(all-trans-polyprenyl)benzoate + 2 reduced [2Fe-2S]-[ferredoxin] + O2 + 2 H(+) = a 3,4-dihydroxy-5-(all-trans-polyprenyl)benzoate + 2 oxidized [2Fe-2S]-[ferredoxin] + H2O [RHEA:81195]
  a 2-methoxy-6-(all-trans-polyprenyl)phenol + 2 reduced [2Fe-2S]-[ferredoxin] + O2 + 2 H(+) = a 2-methoxy-6-(all-trans-polyprenyl)benzene-1,4-diol + 2 oxidized [2Fe-2S]-[ferredoxin] + H2O [RHEA:81183]
Other members. Genes: TBLA0E00450 (TBLA_0E00450, I2H404)
